Xanthomonas campestris pv. campestris WHRI 10018A
=================================================

Carbohydrate-active enzymes of this genome, by CAZy family (locus or protein name [GenBank protein]).
Taxonomy ID: 340
Lineage: cellular organisms; Bacteria; Pseudomonadati; Pseudomonadota; Gammaproteobacteria; Lysobacterales; Lysobacteraceae; Xanthomonas; Xanthomonas campestris
Glycoside Hydrolases (GH) in 6 proteins; GlycosylTransferases (GT) in 2 proteins; Polysaccharide Lyases (PL) in 1 proteins; Carbohydrate-Binding Modules (CBM) in 2 proteins

GH5
  VDR36_000150 [WVL73372.2]
GH10
  VDR36_021545 [WVL75461.2]
GH13
  VDR36_008300 [WVL74806.2]
GH43+CBM91
  VDR36_015630 [WVL75406.2]
GH92
  VDR36_004195 [WVL75280.2]
GT2
  VDR36_006255 [WVL74449.2]
GTnc
  VDR36_018620 [WVL72713.2]
PL3
  VDR36_015255 [WVL75400.2]
CBM48+GH13
  VDR36_000735 (GlgB) [WVL73474.2]